One subsystem of AGORA2 Succinatimonas hippei YIT 12066, a genome-scale metabolic model of Succinatimonas hippei YIT 12066, version 2.01: 17 reactions and 21 genes.

reaction | equation | compartment | EC | gene rule | PMID
Deoxyribokinase | ATP + 2-deoxy-D-ribose -> 2-deoxy-D-ribose 5-phosphate(2-) + ADP + proton | cytosol | 2.7.1.15 | 762983.3.peg.1850 and 762983.3.peg.974 | -
gluconokinase | ATP + D-gluconate -> 6-Phospho-D-gluconate + ADP + proton | cytosol | 2.7.1.12 | 762983.3.peg.1702 | -
6-phosphogluconate dehydratase | 6-Phospho-D-gluconate -> 2-Dehydro-3-deoxy-D-gluconate 6-phosphate + Water | cytosol | 4.2.1.12 | 762983.3.1701_2.peg | -
2-dehydro-3-deoxy-D-gluconate-6-phosphate | 2-Dehydro-3-deoxy-D-gluconate 6-phosphate <-> Glyceraldehyde 3-phosphate + Pyruvate | cytosol | 4.1.2.14 | 762983.3.1572_1.peg or 762983.3.1880_1.peg | -
Transaldolase | Glyceraldehyde 3-phosphate + Sedoheptulose 7-phosphate <-> D-Erythrose 4-phosphate + D-Fructose 6-phosphate | cytosol | 2.2.1.2 | 762983.3.1834_41.peg | -
Sedoheptulose 1,7-bisphosphate D-glyceraldehyde-3-phosphate-lyase | Sedoheptulose 1,7-bisphosphate <-> Dihydroxyacetone phosphate + D-Erythrose 4-phosphate | cytosol | 4.1.2.13 | 762983.3.peg.1838 | -
Transketolase | D-Erythrose 4-phosphate + D-xylulose 5-phosphate(2-) <-> D-Fructose 6-phosphate + Glyceraldehyde 3-phosphate | cytosol | 2.2.1.1 | 762983.3.102_44.peg or 762983.3.103_43.peg or 762983.3.1836_42.peg | -
Transketolase | alpha-D-Ribose 5-phosphate + D-xylulose 5-phosphate(2-) <-> Glyceraldehyde 3-phosphate + Sedoheptulose 7-phosphate | cytosol | 2.2.1.1 | 762983.3.102_44.peg or 762983.3.103_43.peg or 762983.3.1836_42.peg | -
ATPSedoheptulose 7-phosphate 1-phosphotransferase | ATP + Sedoheptulose 7-phosphate -> ADP + proton + Sedoheptulose 1,7-bisphosphate | cytosol | 2.7.1.11 | 762983.3.peg.514 | -
Phosphogluconate Dehydrogenase | 6-Phospho-D-gluconate + Nicotinamide adenine dinucleotide phosphate -> Carbon dioxide + Nicotinamide adenine dinucleotide phosphate - reduced + D-ribulose 5-phosphate(2-) | cytosol | 1.1.1.351, 1.1.1.44 | 762983.3.131_18.peg | -
Ribulose 5-Phosphate 3-Epimerase | D-ribulose 5-phosphate(2-) <-> D-xylulose 5-phosphate(2-) | cytosol | 5.1.3.1 | 762983.3.peg.61 | -
Ribose-5-Phosphate Isomerase | alpha-D-Ribose 5-phosphate <-> D-ribulose 5-phosphate(2-) | cytosol | 5.3.1.6 | 762983.3.328_39.peg | -
Ribokinase | ATP + D-ribose -> ADP + proton + alpha-D-Ribose 5-phosphate | cytosol | 2.7.1.15 | 762983.3.peg.1850 and 762983.3.peg.974 | -
Phosphoribosylpyrophosphate Synthetase | ATP + alpha-D-Ribose 5-phosphate <-> AMP + proton + 5-Phospho-alpha-D-ribose 1-diphosphate | cytosol | 2.7.6.1 | 762983.3.peg.1160 | -
D-Ribulokinase | ATP + D-ribulose -> ADP + proton + D-ribulose 5-phosphate(2-) | cytosol | 2.7.1.47 | 762983.3.peg.5 | -
L-ribulokinase (L-ribulose) | ATP + L-Ribulose -> ADP + proton + L-Ribulose 5-phosphate | cytosol | 2.7.1.16 | 762983.3.peg.5 | -
Xylulokinase | ATP + D-xylulose -> ADP + proton + D-xylulose 5-phosphate(2-) | cytosol | 2.7.1.17 | (762983.3.peg.1462 and 762983.3.peg.344 and 762983.3.peg.489) or 762983.3.peg.288 | -

Genes: 762983.3.peg.1850, 762983.3.peg.974, 762983.3.1572_1.peg, 762983.3.1880_1.peg, 762983.3.1701_2.peg, 762983.3.peg.1838, 762983.3.131_18.peg, 762983.3.peg.1702, 762983.3.peg.514, 762983.3.peg.1160, 762983.3.peg.5, 762983.3.peg.61, 762983.3.328_39.peg, 762983.3.1834_41.peg, 762983.3.102_44.peg, 762983.3.103_43.peg, 762983.3.1836_42.peg, 762983.3.peg.1462, 762983.3.peg.344, 762983.3.peg.489, 762983.3.peg.288

Subsystem: Pentose phosphate pathway